2-deoxy-D-ribose 1-phosphate degradation in Coprobacillus cateniformis

Class: Carbohydrate degradation. Proteins placed by automatic annotation (unreviewed entries).

Sub-pathway: D-glyceraldehyde 3-phosphate and acetaldehyde from 2-deoxy-alpha-D-ribose 1-phosphate
Step 2 of 2: deoxyribose-phosphate aldolase (EC 4.1.2.4). Genes: deoC (HMPREF9488_00664, E7G7F0), deoC (HMPREF9488_02719, E7GD76)
  2-deoxy-D-ribose 5-phosphate = D-glyceraldehyde 3-phosphate + acetaldehyde [RHEA:12821]
